A KEGG organism pathway
Organism: Pantoea alfalfae (Prokaryotes > Bacteria > Enterobacteria > Pantoea)
Derived from the reference map by orthology, which does not show that the pathway is active here.

Genes:
- folA (K6R05_15745): type 3 dihydrofolate reductase [K00287; EC 1.5.1.3]
- mmuM (K6R05_04810): homocysteine S-methyltransferase [K00547; EC 2.1.1.10]
- metH (K6R05_17490): methionine synthase [K00548; EC 2.1.1.13]
- thyA (K6R05_03950): thymidylate synthase [K00560; EC 2.1.1.45]
- K6R05_05045: serine hydroxymethyltransferase [K00600; EC 2.1.2.1]
- K6R05_03720: 5-formyltetrahydrofolate cyclo-ligase [K01934; EC 6.3.3.2]

This pathway is Folate transport and metabolism - Pantoea alfalfae.
KEGG pathway palf04981
Class: Organismal Systems > Digestive system
